23S rRNA modification in Acetivibrio thermocellus ATCC 27405

Genome GCF_000015865.1 (Clostridia); 7 of 12 orthologous groups present.

- RlmH, 23S rRNA pseudoU1915 N3-methylase RlmH (COG1576; EC 2.1.1.177): CTHE_RS12105 (WP_020457768.1, 159 aa)
- RlmK, 23S rRNA G2069 N7-methylase RlmK or C1962 C5-methylase RlmI (COG1092; EC 2.1.1.264): CTHE_RS01440 (WP_011837791.1, 291 aa), CTHE_RS07865 (WP_011838114.1, 409 aa)
- RlmL, 23S rRNA G2445 N2-methylase RlmL (COG0116; EC 2.1.1.173): CTHE_RS16085 (WP_003511558.1, 378 aa)
- RlmN, 23S rRNA A2503 and tRNA A37 adenine C2-methylase RlmN (COG0820; EC 2.1.1.192): CTHE_RS02965 (WP_003517651.1, 349 aa)
- RlhA, 23S rRNA C2501 and tRNA U34 5'-hydroxylation protein RlhA/YrrN/YrrO (COG0826): CTHE_RS05225 (WP_003515575.1, 411 aa), CTHE_RS10830 (WP_020457707.1, 839 aa)
- RluA, 23S rRNA- or tRNA-specific pseudouridine synthase RluA (COG0564; EC 5.4.99.28;EC 5.4.99.29): CTHE_RS01445 (WP_003512434.1, 231 aa), CTHE_RS04160 (WP_003518702.1, 318 aa), CTHE_RS04695 (WP_003517270.1, 303 aa), CTHE_RS10180 (WP_003513957.1, 320 aa)
- MrnC, 23S rRNA maturation mini-RNase III (COG1939; EC 3.1.26.-): CTHE_RS10705 (WP_003514126.1, 140 aa)
Not found in this genome: RlmE (COG0293), RlmF (COG3129), RlmJ (COG2961), RlmM (COG2933), YhaM (COG3481)
